Type VII secretion system in Streptosporangium roseum DSM 43021

Genome GCF_000024865.1 (Actinomycetota); 2 of 11 orthologous groups present.

- EccB, Type VII secretion system protein EccB (COG6049): SROS_RS39005 (WP_012894473.1, 483 aa)
- EccC, Type VII secretion system protein EccC (COG6062): SROS_RS39070 (WP_043653845.1, 1332 aa)
Not found in this genome: EccA (COG1223), EccE (COG6050), EspE (COG6052), EspF (COG6053), EspG (COG6054), EspH (COG6055), EspJ (COG6056), EspK (COG6057), EssA (COG6051)
